A KEGG organism pathway
Organism: Paraburkholderia acidiphila (Prokaryotes > Bacteria > Betaproteobacteria > Paraburkholderia)
The steps and any description are KEGG's general ones. This genome's genes are matched to them by orthology.

## Interactions and regulation (reference wiring, genes placed by orthology)
UDPMurNAc(oyl-L-Ala-D-gamma-Glu-L-Lys-D-Ala-D-Ala) inhibits gcvA.
gcvA represses expression of ampC.
FAZ97_18720 [ompU]/FAZ97_30150 [ompU] activates beta-Lactam antibiotics.
beta-Lactam antibiotics inhibits FAZ97_06645 [mrcA] group (FAZ97_06645 [mrcA], FAZ97_12965 [mrcA], FAZ97_22485 [mrcA], FAZ97_28350 [mrcA]), mrdA, FAZ97_12400 [ftsI]/FAZ97_15180 [ftsI] and the complex of FAZ97_00425 [acrB] group (FAZ97_00425 [acrB], FAZ97_06910 [acrB], FAZ97_11500 [acrB], FAZ97_15950 [acrB], FAZ97_17755 [acrB], FAZ97_18100 [acrB], FAZ97_26270 [acrB], FAZ97_27615 [acrB], FAZ97_29725 [acrB], FAZ97_29825 [acrB], FAZ97_33330 [acrB], FAZ97_33405 [acrB]) + FAZ97_00420 [acrA] group (FAZ97_00420 [acrA], FAZ97_06915 [acrA], FAZ97_11505 [acrA], FAZ97_15955 [acrA], FAZ97_17750 [acrA], FAZ97_18095 [acrA], FAZ97_26265 [acrA], FAZ97_27610 [acrA], FAZ97_29730 [acrA], FAZ97_29830 [acrA], FAZ97_33410 [acrA]) + FAZ97_28015 [tolC] group (FAZ97_28015 [tolC], FAZ97_00415 [oprM], FAZ97_05085 [oprM], FAZ97_08225 [oprM], FAZ97_11495 [oprM], FAZ97_14355 [oprM], FAZ97_15075 [oprM], FAZ97_17760 [oprM], FAZ97_18410 [oprM], FAZ97_26260 [oprM], FAZ97_27620 [oprM], FAZ97_29410 [oprM], FAZ97_29820 [oprM], FAZ97_32030 [oprM], FAZ97_33415 [oprM], FAZ97_34605 [oprM], FAZ97_35125 [oprM]).
beta-Lactam antibiotics indirectly activates FAZ97_00275 [ampG] and FAZ97_33080 [oppA] group (FAZ97_33080 [oppA], FAZ97_33085 [oppB], FAZ97_33090 [oppC], FAZ97_33095 [oppD], FAZ97_33100 [oppF]).
FAZ97_33080 [oppA] group indirectly activates nagZ.
FAZ97_00275 [ampG] indirectly activates nagZ.
nagZ indirectly inhibits gcvA.
ampC inhibits beta-Lactam antibiotics.
bla inhibits beta-Lactam antibiotics.

## Genes
FAZ97_18720: porin [K08720]
FAZ97_30150: porin [K08720]
FAZ97_00275: MFS transporter [K08218]
nagZ (FAZ97_09700): beta-N-acetylhexosaminidase [K01207; EC 3.2.1.52]
gcvA (FAZ97_25160): transcriptional regulator GcvA [K17850]
ampC (FAZ97_21390): class C beta-lactamase [K01467; EC 3.5.2.6]
FAZ97_33080: peptide ABC transporter substrate-binding protein [K15580]
FAZ97_33085: ABC transporter permease subunit [K15581]
FAZ97_33090: ABC transporter permease subunit [K15582]
FAZ97_33095: ATP-binding cassette domain-containing protein [K15583]
FAZ97_33100: ATP-binding cassette domain-containing protein [K10823]
bla (FAZ97_25165): class A beta-lactamase [K17836; EC 3.5.2.6]
FAZ97_00420: efflux RND transporter periplasmic adaptor subunit [K03585]
FAZ97_06915: efflux RND transporter periplasmic adaptor subunit [K03585]
FAZ97_11505: efflux RND transporter periplasmic adaptor subunit [K03585]
FAZ97_15955: efflux RND transporter periplasmic adaptor subunit [K03585]
FAZ97_17750: efflux RND transporter periplasmic adaptor subunit [K03585]
FAZ97_18095: efflux RND transporter periplasmic adaptor subunit [K03585]
FAZ97_26265: efflux RND transporter periplasmic adaptor subunit [K03585]
FAZ97_27610: efflux RND transporter periplasmic adaptor subunit [K03585]
FAZ97_29730: efflux RND transporter periplasmic adaptor subunit [K03585]
FAZ97_29830: efflux RND transporter periplasmic adaptor subunit [K03585]
FAZ97_33410: efflux RND transporter periplasmic adaptor subunit [K03585]
FAZ97_00425: MMPL family transporter [K18138]
FAZ97_06910: AcrB/AcrD/AcrF family protein [K18138]
FAZ97_11500: efflux RND transporter permease subunit [K18138]
FAZ97_15950: AcrB/AcrD/AcrF family protein [K18138]
FAZ97_17755: multidrug efflux RND transporter permease subunit [K18138]
FAZ97_18100: efflux RND transporter permease subunit [K18138]
FAZ97_26270: AcrB/AcrD/AcrF family protein [K18138]
FAZ97_27615: efflux RND transporter permease subunit [K18138]
FAZ97_29725: multidrug efflux protein [K18138]
FAZ97_29825: multidrug efflux RND transporter permease subunit [K18138]
FAZ97_33330: hypothetical protein [K18138]
FAZ97_33405: AcrB/AcrD/AcrF family protein [K18138]
FAZ97_00415: efflux transporter outer membrane subunit [K18139]
FAZ97_05085: efflux transporter outer membrane subunit [K18139]
FAZ97_08225: efflux transporter outer membrane subunit [K18139]
FAZ97_11495: efflux transporter outer membrane subunit [K18139]
FAZ97_14355: efflux transporter outer membrane subunit [K18139]
FAZ97_15075: efflux transporter outer membrane subunit [K18139]
FAZ97_17760: efflux transporter outer membrane subunit [K18139]
FAZ97_18410: efflux transporter outer membrane subunit [K18139]
FAZ97_26260: efflux transporter outer membrane subunit [K18139]
FAZ97_27620: efflux transporter outer membrane subunit [K18139]
FAZ97_29410: efflux transporter outer membrane subunit [K18139]
FAZ97_29820: efflux transporter outer membrane subunit [K18139]
FAZ97_32030: efflux transporter outer membrane subunit [K18139]
FAZ97_33415: efflux transporter outer membrane subunit [K18139]
FAZ97_34605: TolC family protein [K18139]
FAZ97_35125: efflux transporter outer membrane subunit [K18139]
FAZ97_18085: HAMP domain-containing protein [K18143; EC 2.7.13.3]
FAZ97_18090: response regulator [K18144]
FAZ97_28015: TolC family protein [K12340]
FAZ97_06645: PBP1A family penicillin-binding protein [K05366; EC 2.4.99.28, 3.4.16.4]
FAZ97_12965: PBP1A family penicillin-binding protein [K05366; EC 2.4.99.28, 3.4.16.4]
FAZ97_22485: penicillin-binding protein [K05366; EC 2.4.99.28, 3.4.16.4]
FAZ97_28350: penicillin-binding protein [K05366; EC 2.4.99.28, 3.4.16.4]
mrdA (FAZ97_00225): penicillin-binding protein 2 [K05515; EC 3.4.16.4]
FAZ97_12400: penicillin-binding protein 2 [K03587; EC 3.4.16.4]
FAZ97_15180: penicillin-binding protein 2 [K03587; EC 3.4.16.4]

Name of this pathway: beta-Lactam resistance - Paraburkholderia acidiphila
KEGG pathway pacp01501
Class: Human Diseases > Drug resistance: antimicrobial

The beta-lactam antibiotics are the most widely used group of antibiotics, which exert their effect by interfering with the structural crosslinking of peptidoglycans in bacterial cell walls. Over the past decades, a rapid increase in the number of beta-lactam-resistant clinical isolates is observed. Bacterial resistance to beta-lactam antibiotics can be achieved by any of the following strategies: producing inactivating enzymes called beta-lactamases, altering the beta-lactam targets of penicillin-binding proteins (PBPs), reducing transport of beta-lactams into the periplasmic space via changes in porins, and using the mechanisms for exclusion of beta-lactams by way of efflux pumps. Resistance may result from intrinsic properties of organisms, through gene mutations, and through plasmid- and transposon-specified genes.
